C21-steroid hormone metabolism in Larimichthys crocea

Class: Lipid metabolism. Proteins placed by automatic annotation (unreviewed entries).

Member: cholesterol monooxygenase (side-chain-cleaving) (EC 1.14.15.6). Genes: D5F01_LYC05022 (A0A6G0IXM7)
  6 reduced [adrenodoxin] + cholesterol + 3 O2 + 6 H(+) = 4-methylpentanal + pregnenolone + 6 oxidized [adrenodoxin] + 4 H2O [RHEA:35739]
